MapMan bin: RNA processing > pre-mRNA splicing > spliceosome-associated non-snRNP factor activities
Species: Durio zibethinus
Database: MapMan bin assignment (PLAZA 5.0)
Identifier: 16.2.6
Parent bin: RNA processing > pre-mRNA splicing
Child terms with annotated genes: RNA processing > pre-mRNA splicing > spliceosome-associated non-snRNP factor activities > splicing factor (SR30/34) (6); RNA processing > pre-mRNA splicing > spliceosome-associated non-snRNP factor activities > SMU splicing factor complex (3); RNA processing > pre-mRNA splicing > spliceosome-associated non-snRNP factor activities > splicing factor (SCL28/30/33) (5); RNA processing > pre-mRNA splicing > spliceosome-associated non-snRNP factor activities > splicing factor (RS31/40/41) (2); RNA processing > pre-mRNA splicing > spliceosome-associated non-snRNP factor activities > splicing factor (RSZ21/22) (3); RNA processing > pre-mRNA splicing > spliceosome-associated non-snRNP factor activities > splicing factor (RSZ32/33) (3); RNA processing > pre-mRNA splicing > spliceosome-associated non-snRNP factor activities > splicing factor (NSR) (4); RNA processing > pre-mRNA splicing > spliceosome-associated non-snRNP factor activities > splicing factor (PTB) (5); RNA processing > pre-mRNA splicing > spliceosome-associated non-snRNP factor activities > splicing regulatory kinase (PRP4K) (1); RNA processing > pre-mRNA splicing > spliceosome-associated non-snRNP factor activities > splicing factor (SLU7) (2)

RNA processing > pre-mRNA splicing > spliceosome-associated non-snRNP factor activities > splicing factor (SR30/34) (6):
- Duzib052G0998
- Duzib084G1343
- Duzib128G0472
- Duzib133G0003
- Duzib177G0318
- Duzib211G0006

RNA processing > pre-mRNA splicing > spliceosome-associated non-snRNP factor activities > SMU splicing factor complex (3):
- Duzib187G1561
- Duzib168G0723
- Duzib177G0537

RNA processing > pre-mRNA splicing > spliceosome-associated non-snRNP factor activities > splicing factor (SCL28/30/33) (5):
- Duzib093G1381
- Duzib114G0871
- Duzib150G0274
- Duzib151G0792
- Duzib212G0373

RNA processing > pre-mRNA splicing > spliceosome-associated non-snRNP factor activities > splicing factor (RS31/40/41) (2):
- Duzib205G0174
- Duzib084G0415

RNA processing > pre-mRNA splicing > spliceosome-associated non-snRNP factor activities > splicing factor (RSZ21/22) (3):
Duzib268G0305, Duzib150G1428, Duzib168G0921

RNA processing > pre-mRNA splicing > spliceosome-associated non-snRNP factor activities > splicing factor (RSZ32/33) (3):
Duzib106G1529 Duzib114G0437 Duzib128G1379

RNA processing > pre-mRNA splicing > spliceosome-associated non-snRNP factor activities > splicing factor (NSR) (4):
- Duzib116G0253
- Duzib041G0287
- Duzib068G1128
- Duzib084G0422

RNA processing > pre-mRNA splicing > spliceosome-associated non-snRNP factor activities > splicing factor (PTB) (5):
Duzib187G0861, Duzib084G0975, Duzib205G2067, Duzib264G0800, Duzib068G0199

RNA processing > pre-mRNA splicing > spliceosome-associated non-snRNP factor activities > splicing regulatory kinase (PRP4K) (1):
- Duzib248G1356

RNA processing > pre-mRNA splicing > spliceosome-associated non-snRNP factor activities > splicing factor (SLU7) (2):
Duzib212G0548, Duzib151G0731
